Organism: Solanum tuberosum
Source: MapMan bin assignment (Mercator4 v7, UniTato)

Genes assigned to this bin (3):
- PGSC0003DMG400029012
- Sotub01g020820
- Sotub09g017100

MapMan bin: Photosynthesis > photophosphorylation > cytochrome b6/f complex > assembly > CCS cytochrome f/c6 maturation system (system II) > assembly factor *(CcsA/YCF5)
Identifier: 1.1.2.9.2.1
Parent bin: Photosynthesis > photophosphorylation > cytochrome b6/f complex > assembly > CCS cytochrome f/c6 maturation system (system II)
